One subsystem of EMBL GEMs Desulfovibrio bizertensis DSM 18034, a genome-scale metabolic model of Desulfovibrio bizertensis DSM 18034: 112 reactions and 81 genes.
The model file names no subsystems; reactions are grouped by the subsystem or pathway that their identifiers have in BiGG, VMH, KEGG or MetaCyc, so a group may be only a fragment of its pathway.

1. Acyl-carrier protein synthase, EC 2.7.8.7
   Apoprotein + Coenzyme A => Acyl carrier protein + H+ + Adenosine 3',5'-bisphosphate  (cytosol)
   Genes: WP_078684190.1 or WP_078684817.1

2. 4-amino-4-deoxychorismate synthase, EC 2.6.1.85
   Chorismate + L-Glutamine => 4-amino-4-deoxychorismate + L-Glutamate  (cytosol)
   Genes: WP_078685122.1 or (WP_078685122.1 and WP_078685928.1)

3. 4-aminobenzoate synthase, EC 4.1.3.38
   4-amino-4-deoxychorismate => 4-Aminobenzoate + H+ + Pyruvate  (cytosol)
   Genes: WP_078683963.1 or WP_078684452.1 or WP_078685122.1

4. Dihydropteroate synthase, EC 2.5.1.15
   4-Aminobenzoate + 6-hydroxymethyl-dihydropterin pyrophosphate => Dihydropteroate + Diphosphate  (cytosol)
   Genes: WP_078683828.1

5. Dihydrofolate synthase, EC 6.3.2.17
   ATP + Dihydropteroate + L-Glutamate => ADP + 7,8-Dihydrofolate + H+ + Phosphate  (cytosol)
   Genes: WP_078683828.1 or WP_078684473.1

6. Dihydrofolate reductase, EC 1.5.1.3
   7,8-Dihydrofolate + H+ + Nicotinamide adenine dinucleotide phosphate - reduced <=> Nicotinamide adenine dinucleotide phosphate + 5,6,7,8-Tetrahydrofolate  (cytosol)

7. 1-deoxy-D-xylulose 5-phosphate synthase, EC 2.2.1.7
   Glyceraldehyde 3-phosphate + H+ + Pyruvate => CO2 + 1-deoxy-D-xylulose 5-phosphate  (cytosol)
   Genes: WP_078685548.1

8. 1-deoxy-D-xylulose reductoisomerase, EC 1.1.1.267
   1-deoxy-D-xylulose 5-phosphate + H+ + Nicotinamide adenine dinucleotide phosphate - reduced => 2-C-methyl-D-erythritol 4-phosphate + Nicotinamide adenine dinucleotide phosphate  (cytosol)
   Genes: WP_078684363.1

9. 2-C-methyl-D-erythritol 4-phosphate cytidylyltransferase, EC 2.7.7.60
   2-C-methyl-D-erythritol 4-phosphate + CTP + H+ => 4-(cytidine 5'-diphospho)-2-C-methyl-D-erythritol + Diphosphate  (cytosol)
   Genes: WP_078684592.1 or WP_078684970.1

10. 4-(cytidine 5'-diphospho)-2-C-methyl-D-erythritol kinase, EC 2.7.1.148
   4-(cytidine 5'-diphospho)-2-C-methyl-D-erythritol + ATP => 2-phospho-4-(cytidine 5'-diphospho)-2-C-methyl-D-erythritol + ADP + H+  (cytosol)
   Genes: WP_078684325.1

11. 2-C-methyl-D-erythritol 2,4-cyclodiphosphate synthase, EC 4.6.1.12
   2-phospho-4-(cytidine 5'-diphospho)-2-C-methyl-D-erythritol => 2-C-methyl-D-erythritol 2,4-cyclodiphosphate + CMP  (cytosol)
   Genes: WP_078684970.1

12. 2C-methyl-D-erythritol 2,4 cyclodiphosphate dehydratase
   2-C-methyl-D-erythritol 2,4-cyclodiphosphate + Nicotinamide adenine dinucleotide - reduced => 1-hydroxy-2-methyl-2-(E)-butenyl 4-diphosphate + H2O + Nicotinamide adenine dinucleotide  (cytosol)
   Genes: WP_078685542.1

13. 1-hydroxy-2-methyl-2-(E)-butenyl 4-diphosphate reductase (dmpp), EC 1.17.1.2
   H+ + 1-hydroxy-2-methyl-2-(E)-butenyl 4-diphosphate + Nicotinamide adenine dinucleotide - reduced => Dimethylallyl diphosphate + H2O + Nicotinamide adenine dinucleotide  (cytosol)
   Genes: WP_078685070.1 or WP_078685619.1

14. Dimethylallyltranstransferase, EC 2.5.1.1
   Dimethylallyl diphosphate + Isopentenyl diphosphate => Geranyl diphosphate + Diphosphate  (cytosol)
   Genes: WP_078685547.1 or WP_078685897.1

15. Geranyltranstransferase, EC 2.5.1.10
   Geranyl diphosphate + Isopentenyl diphosphate => Farnesyl diphosphate + Diphosphate  (cytosol)
   Genes: WP_078685547.1 or WP_078685897.1

16. Heme O synthase, EC 2.5.1.-
   Farnesyl diphosphate + H2O + Protoheme => Heme O + Diphosphate  (cytosol)
   Genes: WP_078683539.1

17. Octaprenyl pyrophosphate synthase, EC 2.5.1.90
   Farnesyl diphosphate + 5 Isopentenyl diphosphate => All-trans-Octaprenyl diphosphate + 5 Diphosphate  (cytosol)
   Genes: WP_078685897.1

18. 1,4-dihydroxy-2-naphthoate octaprenyltransferase
   1,4-Dihydroxy-2-naphthoate + All-trans-Octaprenyl diphosphate => 2-Demethylmenaquinone 8 + CO2 + H+ + Diphosphate  (cytosol)

19. Undecaprenyl diphosphate synthase, EC 2.5.1, 2.5.1.31, 2.5.1.
   Farnesyl diphosphate + 8 Isopentenyl diphosphate => 8 Diphosphate + Undecaprenyl diphosphate  (cytosol)
   Genes: WP_078684361.1

20. Isopentenyl-diphosphate D-isomerase, EC 5.3.3.2
   Isopentenyl diphosphate <=> Dimethylallyl diphosphate  (cytosol)
   Genes: WP_078684942.1

21. 1-hydroxy-2-methyl-2-(E)-butenyl 4-diphosphate reductase (ipdp), EC 1.17.1.2
   H+ + 1-hydroxy-2-methyl-2-(E)-butenyl 4-diphosphate + Nicotinamide adenine dinucleotide - reduced => H2O + Isopentenyl diphosphate + Nicotinamide adenine dinucleotide  (cytosol)
   Genes: WP_078685070.1 or WP_078685619.1

22. Pyridoxine 5'-phosphate synthase
   1-deoxy-D-xylulose 5-phosphate + Nicotinamide adenine dinucleotide + O-Phospho-4-hydroxy-L-threonine => CO2 + H+ + 2 H2O + Nicotinamide adenine dinucleotide - reduced + Pyridoxine 5'-phosphate + Phosphate  (cytosol)
   Genes: WP_078684816.1 and WP_078685080.1

23. Pyridoxine 5'-phosphate oxidase, EC 1.4.3.5
   O2 + Pyridoxine 5'-phosphate => Hydrogen peroxide + Pyridoxal 5'-phosphate  (cytosol)

24. D-alanine transaminase
   D-Alanine + Pyridoxal 5'-phosphate => Pyridoxamine 5'-phosphate + Pyruvate  (cytosol)
   Genes: WP_078683463.1

25. Pyridoxamine 5'-phosphate oxidase, EC 1.4.3.5
   H2O + O2 + Pyridoxamine 5'-phosphate => Hydrogen peroxide + Ammonium + Pyridoxal 5'-phosphate  (cytosol)

26. Alanine transaminase
   L-Alanine + Pyridoxal 5'-phosphate => Pyridoxamine 5'-phosphate + Pyruvate  (cytosol)
   Genes: WP_078683463.1

27. Thiazole phosphate synthesis
   ATP + L-Cysteine + 1-deoxy-D-xylulose 5-phosphate + L-Tyrosine => 4-Methyl-5-(2-phosphoethyl)-thiazole + L-Alanine + AMP + CO2 + H+ + H2O + Diphosphate + 4-Hydroxy-benzyl alcohol  (cytosol)
   Genes: WP_078683450.1 or WP_078683488.1 or WP_078685861.1

28. Thiamine-phosphate diphosphorylase, EC 2.5.1.3
   2-Methyl-4-amino-5-hydroxymethylpyrimidine diphosphate + 4-Methyl-5-(2-phosphoethyl)-thiazole + H+ => Diphosphate + Thiamin monophosphate  (cytosol)
   Genes: WP_078683881.1 or WP_078684326.1 or WP_078684994.1

29. Thiamine-phosphate kinase, EC 2.7.4.16
   ATP + Thiamin monophosphate => ADP + Thiamine diphosphate  (cytosol)
   Genes: WP_078683357.1 or WP_078683450.1

30. Acidphosphatase, EC 3.1.3.2
   2 H2O + Thiamine diphosphate => H+ + 2 Phosphate + Thiamin  (cytosol)

31. Thiazole phosphate synthesis
   ATP + Dehydroglycine + 1-deoxy-D-xylulose 5-phosphate + H+ + IscS with bound sulfur + Nicotinamide adenine dinucleotide phosphate - reduced => 4-Methyl-5-(2-phosphoethyl)-thiazole + AMP + CO2 + 2 H2O + IscS sulfur acceptor protein + Nicotinamide adenine dinucleotide phosphate + Diphosphate  (cytosol)

32. ISC Cysteine desulfuration
   L-Cysteine + IscS sulfur acceptor protein => L-Alanine + IscS with bound sulfur  (cytosol)
   Genes: WP_078685681.1

33. ISC [2Fe-2S] regeneration
   [2Fe-1S] desulfurated iron-sulfur cluster + IscS with bound sulfur + IscU scaffold protein => 4 H+ + IscS sulfur acceptor protein + IscU with bound [2Fe-2S] cluster  (cytosol)
   Genes: WP_078685681.1 and WP_078685682.1

34. ISC [2Fe-2S] Synthesis II
   Flavin adenine dinucleotide reduced + 2 Fe2+ + 2 IscS with bound sulfur + IscU with bound [2Fe-2S] cluster => Flavin adenine dinucleotide oxidized + 6 H+ + 2 IscS sulfur acceptor protein + IscU with two bound [2Fe-2S] clusters  (cytosol)
   Genes: WP_078685681.1 and WP_078685682.1

35. ISC [4Fe-4S] Reduction
   Flavin adenine dinucleotide reduced + 2 H+ + IscU with two bound [2Fe-2S] clusters => Flavin adenine dinucleotide oxidized + IscU with bound [4Fe-4S] cluster  (cytosol)
   Genes: WP_078685681.1 and WP_078685682.1

36. ISC [4Fe-4S] Transfer
   4 H+ + IscU with bound [4Fe-4S] cluster => [4Fe-4S] iron-sulfur cluster + IscU scaffold protein  (cytosol)
   Genes: WP_078685681.1 and WP_078685682.1

37. Lipoate synthase
   [4Fe-4S] iron-sulfur cluster + 2 S-Adenosyl-L-methionine + H+ + Nicotinamide adenine dinucleotide + Octanoate (protein bound) => [2Fe-2S] iron-sulfur cluster + 2 5'-Deoxyadenosine + 2 Fe2+ + Lipoate (protein bound) + 2 L-Methionine + Nicotinamide adenine dinucleotide - reduced  (cytosol)
   Genes: WP_078685480.1

38. Biotin synthase
   [2Fe-2S] iron-sulfur cluster + S-Adenosyl-L-methionine + Dethiobiotin => [2Fe-1S] desulfurated iron-sulfur cluster + Biotin + 5'-Deoxyadenosine + H+ + L-Methionine  (cytosol)
   Genes: WP_078685329.1

39. Biotin synthase, EC 2.8.1.6
   Dethiobiotin + 2 Sulfur <=> Biotin + Hydrogen sulfide  (cytosol)
   Genes: WP_078685859.1

40. 5'-deoxyadenosine nuclosidase
   5'-Deoxyadenosine + H2O => 5'-deoxyribose + Adenine  (cytosol)

41. Ferrochelatase, EC 4.99.1.1
   Fe2+ + Protoporphyrin => 2 H+ + Protoheme  (cytosol)

42. Sirohydrochlorin ferrochelatase, EC 4.99.1.4
   Fe2+ + Sirohydrochlorin => 3 H+ + Siroheme  (cytosol)
   Genes: WP_078684794.1

43. ISC [2Fe-2S] Transfer
   4 H+ + IscU with bound [2Fe-2S] cluster => [2Fe-2S] iron-sulfur cluster + IscU scaffold protein  (cytosol)
   Genes: WP_078685681.1 and WP_078685682.1

44. MoaD sulfuration (nadh, assumed)
   IscS with bound sulfur + MoaD Protein with bound AMP + Nicotinamide adenine dinucleotide - reduced => AMP + IscS sulfur acceptor protein + MoaD Protein with thiocarboxylate + Nicotinamide adenine dinucleotide  (cytosol)

45. Molybdopterin synthase
   Cyclic pyranopterin monophosphate + Cu2+ + 2 MoaD Protein with thiocarboxylate => 5 H+ + 2 MoaD Protein with carboxylate + Molybdopterin  (cytosol)

46. Molybdopterin synthase sulfurylase
   ATP + H+ + MoaD Protein with carboxylate => MoaD Protein with bound AMP + Diphosphate  (cytosol)
   Genes: WP_078685391.1

47. Molybdopterin adenylyltransferase, EC 2.7.7.75
   ATP + H+ + Molybdopterin => Adenylated molybdopterin + Diphosphate  (cytosol)
   Genes: WP_078685589.1

48. Bis-molybdenum cofactor synthase
   Molybdenum cofactor + Adenylated molybdopterin => AMP + Bis-molybdenum cofactor + Cu2+  (cytosol)
   Genes: WP_078685244.1

49. Bis-molybdopterin guanine dinucleotide synthase (single GDP)
   Bis-molybdenum cofactor + GTP + H+ => Bis-molybdopterin mono-guanine dinucleotide + Diphosphate  (cytosol)
   Genes: WP_078685730.1

50. Bis-molybdopterin guanine dinucleotide synthase
   Bis-molybdopterin mono-guanine dinucleotide + GTP + H+ => Bis-molybdopterin guanine dinucleotide + Diphosphate  (cytosol)
   Genes: WP_078685730.1

51. Molybdenum cofactor synthase
   2 H+ + Molybdate + Adenylated molybdopterin => AMP + Cu2+ + H2O + Molybdenum cofactor  (cytosol)
   Genes: WP_078685244.1

52. Glutamyl-tRNA synthetase, EC 6.1.1.24
   ATP + L-Glutamate + TRNA (Glu) => AMP + L-Glutamyl-tRNA(Glu) + Diphosphate  (cytosol)
   Genes: WP_078683441.1 or WP_078684549.1

53. Glutamyl-tRNA reductase, EC 1.2.1.70
   L-Glutamyl-tRNA(Glu) + H+ + Nicotinamide adenine dinucleotide phosphate - reduced => L-Glutamate 1-semialdehyde + Nicotinamide adenine dinucleotide phosphate + TRNA (Glu)  (cytosol)
   Genes: WP_078684796.1

54. Glutamate-1-semialdehyde aminotransferase, EC 5.4.3.8
   L-Glutamate 1-semialdehyde <=> 5-Amino-4-oxopentanoate  (cytosol)
   Genes: WP_078685911.1

55. Porphobilinogen synthase, EC 4.2.1.24
   2 5-Amino-4-oxopentanoate => H+ + 2 H2O + Porphobilinogen  (cytosol)
   Genes: WP_078684628.1

56. Hydroxymethylbilane synthase, EC 4.3.1.8
   H2O + 4 Porphobilinogen => Hydroxymethylbilane + 4 Ammonium  (cytosol)
   Genes: WP_078686142.1

57. Uroporphyrinogen-III synthase, EC 4.2.1.75
   Hydroxymethylbilane => H2O + Uroporphyrinogen III  (cytosol)
   Genes: WP_078685609.1

58. Uroporphyrinogen methyltransferase, EC 2.1.1.107
   2 S-Adenosyl-L-methionine + Uroporphyrinogen III => 2 S-Adenosyl-L-homocysteine + Dihydrosirohydrochlorin + H+  (cytosol)
   Genes: WP_078685609.1

59. Sirohydrochlorin dehydrogenase (NAD), EC 1.3.1.76
   Dihydrosirohydrochlorin + Nicotinamide adenine dinucleotide => H+ + Nicotinamide adenine dinucleotide - reduced + Sirohydrochlorin  (cytosol)
   Genes: WP_078684794.1

60. Uroporphyrinogen decarboxylase (uroporphyrinogen III), EC 4.1.1.37
   4 H+ + Uroporphyrinogen III => 4 CO2 + Coproporphyrinogen III  (cytosol)

61. Coproporphyrinogen oxidase (O2 required), EC 1.3.3.3
   Coproporphyrinogen III + 2 H+ + O2 => 2 CO2 + 2 H2O + Protoporphyrinogen IX  (cytosol)
   Genes: WP_078683918.1

62. Protoporphyrinogen oxidase (aerobic), EC 1.3.3.4
   1.5 O2 + Protoporphyrinogen IX => 3 H2O + Protoporphyrin  (cytosol)
   Genes: WP_078685430.1

63. O-Phospho-4-hydroxy-L-threonine:2-oxoglutarate aminotransferase, EC 2.6.1.52
   L-Glutamate + 2-Oxo-3-hydroxy-4-phosphobutanoate <=> 2-Oxoglutarate + O-Phospho-4-hydroxy-L-threonine  (cytosol)

64. S-adenosylmethione:2-demthylmenaquinole methyltransferase (menaquinone 8), EC 2.1.1.163
   2-Demethylmenaquinol 8 + S-Adenosyl-L-methionine => S-Adenosyl-L-homocysteine + H+ + Menaquinol 8  (cytosol)
   Genes: WP_078683692.1 or WP_078685901.1

65. 4-amino-2-methyl-5-phosphomethylpyrimidine synthetase
   5-amino-1-(5-phospho-D-ribosyl)imidazole + H2O + Nicotinamide adenine dinucleotide => 4-Amino-2-methyl-5-phosphomethylpyrimidine + 2 Formate + 3 H+ + Nicotinamide adenine dinucleotide - reduced  (cytosol)
   Genes: WP_078683485.1

66. Phosphomethylpyrimidine kinase, EC 2.7.4.7
   4-Amino-2-methyl-5-phosphomethylpyrimidine + ATP => 2-Methyl-4-amino-5-hydroxymethylpyrimidine diphosphate + ADP  (cytosol)
   Genes: WP_078684994.1

67. L-aspartate oxidase
   L-Aspartate + Ubiquinone-8 => H+ + Iminoaspartate + Ubiquinol-8  (cytosol)
   Genes: WP_078684765.1

68. Quinolinate synthase, EC 2.5.1.72
   Dihydroxyacetone phosphate + Iminoaspartate => 2 H2O + Phosphate + Quinolinate  (cytosol)
   Genes: WP_078684764.1

69. Nicotinate-nucleotide diphosphorylase (carboxylating), EC 2.4.2.19
   2 H+ + 5-Phospho-alpha-D-ribose 1-diphosphate + Quinolinate => CO2 + Nicotinate D-ribonucleotide + Diphosphate  (cytosol)
   Genes: WP_078684763.1

70. L-aspartate oxidase
   L-Aspartate + Menaquinone 8 => H+ + Iminoaspartate + Menaquinol 8  (cytosol)
   Genes: WP_078684765.1

71. L-aspartate oxidase, EC 1.5.99
   L-Aspartate + Fumarate => H+ + Iminoaspartate + Succinate  (cytosol)
   Genes: WP_078684765.1

72. L-aspartate oxidase, EC 1.4.3.16
   L-Aspartate + O2 => H+ + Hydrogen peroxide + Iminoaspartate  (cytosol)
   Genes: WP_078684765.1

73. Biotin synthase, EC 2.8.1.6
   S-Adenosyl-L-methionine + Dethiobiotin + Sulfur => Biotin + 5'-Deoxyadenosine + H+ + L-Methionine  (cytosol)
   Genes: WP_078685329.1

74. Cyclic pyranopterin monophosphate synthase, EC 4.1.99.18
   GTP + H2O => Cyclic pyranopterin monophosphate + Diphosphate  (cytosol)

75. 3,4-Dihydroxy-2-butanone-4-phosphate synthase, EC 4.1.99.12
   D-Ribulose 5-phosphate => 3,4-dihydroxy-2-butanone 4-phosphate + Formate + H+  (cytosol)
   Genes: WP_078683429.1 or WP_078684748.1

76. Riboflavin synthase, EC 2.5.1.78
   4-(1-D-Ribitylamino)-5-aminouracil + 3,4-dihydroxy-2-butanone 4-phosphate => 6,7-Dimethyl-8-(1-D-ribityl)lumazine + 2 H2O + Phosphate  (cytosol)
   Genes: WP_078683428.1 or (WP_078683428.1 and WP_078683430.1)

77. Riboflavin synthase, EC 2.5.1.9
   2 6,7-Dimethyl-8-(1-D-ribityl)lumazine => 4-(1-D-Ribitylamino)-5-aminouracil + Riboflavin  (cytosol)
   Genes: WP_078683430.1 or (WP_078683428.1 and WP_078683430.1)

78. Riboflavin kinase, EC 2.7.1.26
   ATP + Riboflavin => ADP + FMN + H+  (cytosol)
   Genes: WP_078685366.1

79. FMN adenylyltransferase, EC 2.7.7.2
   ATP + FMN + H+ => Flavin adenine dinucleotide oxidized + Diphosphate  (cytosol)
   Genes: WP_078685366.1

80. FMN reductase, EC 1.5.1.42
   FMN + H+ + Nicotinamide adenine dinucleotide - reduced => Reduced FMN + Nicotinamide adenine dinucleotide  (cytosol)
   Genes: WP_078686043.1

81. Erythrose 4-phosphate dehydrogenase, EC 1.2.1.72
   D-Erythrose 4-phosphate + H2O + Nicotinamide adenine dinucleotide <=> 4-Phospho-D-erythronate + 2 H+ + Nicotinamide adenine dinucleotide - reduced  (cytosol)
   Genes: WP_078683508.1

82. Erythronate 4-phosphate (4per) dehydrogenase, EC 1.1.1.290
   4-Phospho-D-erythronate + Nicotinamide adenine dinucleotide <=> H+ + Nicotinamide adenine dinucleotide - reduced + 2-Oxo-3-hydroxy-4-phosphobutanoate  (cytosol)

83. FAD reductase, EC 1.5.1.45
   Flavin adenine dinucleotide oxidized + H+ + Nicotinamide adenine dinucleotide - reduced => Flavin adenine dinucleotide reduced + Nicotinamide adenine dinucleotide  (cytosol)
   Genes: WP_078684626.1

84. GDP diphosphokinase, EC 2.7.6.5
   ATP + GDP => AMP + H+ + Guanosine 3',5'-bis(diphosphate)  (cytosol)
   Genes: WP_078685117.1

85. Guanosine-3',5'-bis(diphosphate) 3'-diphosphatase, EC 3.1.7.2
   H2O + Guanosine 3',5'-bis(diphosphate) => GDP + Diphosphate  (cytosol)
   Genes: WP_078685331.1

86. GTP cyclohydrolase I, EC 3.5.4.16
   GTP + H2O => 2-Amino-4-hydroxy-6-(erythro-1,2,3-trihydroxypropyl)dihydropteridine triphosphate + Formate + H+  (cytosol)
   Genes: WP_078685031.1

87. Dihydroneopterin triphosphate pyrophosphatase, EC 3.6.1.67
   2-Amino-4-hydroxy-6-(erythro-1,2,3-trihydroxypropyl)dihydropteridine triphosphate + H2O => Dihydroneopterin monophosphate + H+ + Diphosphate  (cytosol)
   Genes: WP_078683843.1 or WP_078685580.1

88. Dihydroneopterin monophosphate dephosphorylase, EC 3.6.1.-
   Dihydroneopterin monophosphate + H2O => Dihydroneopterin + Phosphate  (cytosol)
   Genes: WP_078683843.1

89. Dihydroneopterin aldolase reversible, EC 4.1.2.25
   Dihydroneopterin <=> 6-hydroxymethyl dihydropterin + Glycolaldehyde  (cytosol)
   Genes: WP_078684723.1

90. 6-hydroxymethyl-dihydropterin pyrophosphokinase, EC 2.7.6.3
   6-hydroxymethyl dihydropterin + ATP => 6-hydroxymethyl-dihydropterin pyrophosphate + AMP + H+  (cytosol)
   Genes: WP_078684721.1

91. GTP cyclohydrolase II (25drapp), EC 3.5.4.25
   GTP + 3 H2O => 2,5-Diamino-6-(ribosylamino)-4-(3H)-pyrimidinone 5'-phosphate + Formate + 2 H+ + Diphosphate  (cytosol)
   Genes: WP_078683429.1

92. Diaminohydroxyphosphoribosylaminopryrimidine deaminase (25drapp), EC 3.5.4.26
   2,5-Diamino-6-(ribosylamino)-4-(3H)-pyrimidinone 5'-phosphate + H+ + H2O => 5-Amino-6-(5'-phosphoribosylamino)uracil + Ammonium  (cytosol)
   Genes: WP_078683431.1

93. 5-amino-6-(5-phosphoribosylamino)uracil reductase, EC 1.1.1.193
   5-Amino-6-(5'-phosphoribosylamino)uracil + H+ + Nicotinamide adenine dinucleotide phosphate - reduced => 5-Amino-6-(5'-phosphoribitylamino)uracil + Nicotinamide adenine dinucleotide phosphate  (cytosol)
   Genes: WP_078683431.1

94. Pyrimidine phosphatase, EC 3.1.3.-
   5-Amino-6-(5'-phosphoribitylamino)uracil + H2O => 4-(1-D-Ribitylamino)-5-aminouracil + Phosphate  (cytosol)

95. GTP diphosphokinase, EC 2.7.6.5
   ATP + GTP => AMP + Guanosine 3'-diphosphate 5'-triphosphate + H+  (cytosol)
   Genes: WP_078685117.1

96. Guanosine 3'-diphosphate 5'-triphosphate 3'-diphosphatase, EC 3.1.7.2
   Guanosine 3'-diphosphate 5'-triphosphate + H2O => GTP + Diphosphate  (cytosol)
   Genes: WP_078685331.1

97. Hydroxyethylthiazole kinase, EC 2.7.1.50
   4-Methyl-5-(2-hydroxyethyl)-thiazole + ATP => 4-Methyl-5-(2-phosphoethyl)-thiazole + ADP + H+  (cytosol)
   Genes: WP_078684626.1

98. Hydroxymethylpyrimidine kinase (ATP), EC 2.7.1.49
   4-Amino-5-hydroxymethyl-2-methylpyrimidine + ATP => 4-Amino-2-methyl-5-phosphomethylpyrimidine + ADP + H+  (cytosol)
   Genes: WP_078684994.1

99. Lipoyl(octanoyl) transferase
   H+ + Octanoyl-ACP (n-C8:0ACP) => Acyl carrier protein + Octanoate (protein bound)  (cytosol)
   Genes: WP_078685479.1

100. 3-methyl-2-oxobutanoate hydroxymethyltransferase, EC 2.1.2.11
   3-Methyl-2-oxobutanoate + H2O + 5,10-Methylenetetrahydrofolate => 2-Dehydropantoate + 5,6,7,8-Tetrahydrofolate  (cytosol)

101. 2-dehydropantoate 2-reductase, EC 1.1.1.169
   2-Dehydropantoate + H+ + Nicotinamide adenine dinucleotide phosphate - reduced => Nicotinamide adenine dinucleotide phosphate + (R)-Pantoate  (cytosol)
   Genes: WP_078685953.1

102. Pantothenate synthase, EC 6.3.2.1
   Beta-Alanine + ATP + (R)-Pantoate => AMP + H+ + (R)-Pantothenate + Diphosphate  (cytosol)
   Genes: WP_078685388.1

103. Pantothenate kinase, EC 2.7.1.33
   ATP + (R)-Pantothenate => D-4'-Phosphopantothenate + ADP + H+  (cytosol)
   Genes: WP_078683660.1

104. Phosphopantothenate-cysteine ligase, EC 6.3.2.5
   D-4'-Phosphopantothenate + CTP + L-Cysteine => N-((R)-4-Phosphopantothenoyl)-L-cysteine + CMP + H+ + Diphosphate  (cytosol)
   Genes: WP_078686162.1

105. Phosphopantothenoylcysteine decarboxylase, EC 4.1.1.36
   N-((R)-4-Phosphopantothenoyl)-L-cysteine + H+ => CO2 + Pantetheine 4'-phosphate  (cytosol)
   Genes: WP_078686162.1

106. Pantetheine-phosphate adenylyltransferase, EC 2.7.7.3
   ATP + H+ + Pantetheine 4'-phosphate => Dephospho-CoA + Diphosphate  (cytosol)
   Genes: WP_078685966.1

107. Dephospho-CoA kinase, EC 2.7.1.24
   ATP + Dephospho-CoA => ADP + Coenzyme A + H+  (cytosol)

108. NAD diphosphatase, EC 3.6.1.9
   H2O + Nicotinamide adenine dinucleotide => AMP + 2 H+ + NMN  (cytosol)
   Genes: WP_078685982.1

109. Nicotinamide-nucleotide adenylyltransferase, EC 2.7.7.18
   ATP + H+ + NMN => Nicotinamide adenine dinucleotide + Diphosphate  (cytosol)
   Genes: WP_078683854.1

110. NAD kinase, EC 2.7.1.23
   ATP + Nicotinamide adenine dinucleotide => ADP + H+ + Nicotinamide adenine dinucleotide phosphate  (cytosol)
   Genes: WP_078685005.1

111. Nicotinamidase, EC 3.5.1.19
   H2O + Nicotinamide => Nicotinate + Ammonium  (cytosol)

112. Tyrosine lyase, EC 4.1.99.19
   S-Adenosyl-L-methionine + Nicotinamide adenine dinucleotide phosphate - reduced + L-Tyrosine => P-Cresol + 5'-Deoxyadenosine + Dehydroglycine + H+ + L-Methionine + Nicotinamide adenine dinucleotide phosphate  (cytosol)
   Genes: WP_078683488.1

Genes: WP_078684190.1, WP_078684817.1, WP_078683963.1, WP_078684452.1, WP_078685122.1, WP_078685928.1, WP_078683463.1, WP_078683692.1, WP_078685901.1, WP_078683485.1, WP_078683431.1, WP_078684765.1, WP_078685244.1, WP_078685730.1, WP_078685859.1, WP_078685329.1, WP_078684325.1, WP_078683918.1, WP_078683429.1, WP_078684748.1, WP_078683828.1, WP_078684473.1, WP_078684723.1, WP_078685547.1, WP_078685897.1, WP_078685070.1, WP_078685619.1, WP_078683843.1, WP_078685580.1, WP_078685953.1, WP_078684363.1, WP_078685548.1, WP_078683508.1, WP_078684626.1, WP_078685366.1, WP_078686043.1, WP_078685911.1, WP_078685117.1, WP_078685331.1, WP_078684796.1, WP_078683441.1, WP_078684549.1, WP_078685031.1, WP_078683539.1, WP_078686142.1, WP_078684994.1, WP_078684721.1, WP_078685681.1, WP_078685682.1, WP_078684942.1, WP_078685479.1, WP_078685480.1, WP_078685542.1, WP_078684970.1, WP_078684592.1, WP_078685589.1, WP_078685391.1, WP_078685982.1, WP_078685005.1, WP_078683854.1, WP_078684763.1, WP_078685388.1, WP_078684816.1, WP_078685080.1, WP_078683660.1, WP_078684628.1, WP_078686162.1, WP_078685430.1, WP_078685966.1, WP_078684764.1, WP_078683428.1, WP_078683430.1, WP_078684794.1, WP_078683450.1, WP_078683488.1, WP_078685861.1, WP_078683357.1, WP_078683881.1, WP_078684326.1, WP_078684361.1, WP_078685609.1

Subsystem: Cofactor and Prosthetic Group Biosynthesis